# Ribosome biogenesis in eukaryotes - Panthera tigris altaica (Amur tiger)
KEGG pathway ptg03008
Organism: Panthera tigris altaica (Amur tiger) (Eukaryotes > Animals > Mammals > Carnivora)
Projected from a reference pathway through KEGG orthologs, so not all of it need apply to this organism.
Class: Genetic Information Processing > Translation

Ribosomes are the cellular factories responsible for making proteins. In eukaryotes, ribosome biogenesis involves the production and correct assembly of four rRNAs and about 80 ribosomal proteins. It requires hundreds of factors not present in the mature particle. In the absence of these proteins, ribosome biogenesis is stalled and cell growth is terminated even under optimal growth conditions. The primary pre-rRNA transcript is assembled into the 90S pre-ribosome, which contains both 40S and 60S assembly factors. Within this complex, the pre-rRNA is cleaved. pre-60S ribosomes are subjected to several sequential processing steps in the nucleoplasm involving numerous assembly intermediates before it is exported to the cytoplasm and matured into the 60S ribosomal subunit. The pre-40S ribosome is matured to the small ribosomal subunit in the cytoplasm by cleavage.

Genes
  POP1 (102962467): POP1 homolog, ribonuclease P/MRP subunit [K01164; EC 3.1.26.5]
  CSNK2A2 (102963968): casein kinase 2 alpha 2 [K03097; EC 2.7.11.1]
  CSNK2A1 (102969391): casein kinase 2 alpha 1 [K03097; EC 2.7.11.1]
  CSNK2B (102953509): casein kinase 2 beta [K03115]
  EIF6 (102970175): translation initiation factor 6 [K03264]
  POP5 (102955845): POP5 homolog, ribonuclease P/MRP subunit [K03537; EC 3.1.26.5]
  POP4 (102965087): POP4 homolog, ribonuclease P/MRP subunit [K03538; EC 3.1.26.5]
  RPP30 (102971292): ribonuclease P/MRP subunit p30 [K03539; EC 3.1.26.5]
  DROSHA (102963172): drosha ribonuclease III [K03685; EC 3.1.26.3]
  GTPBP4 (102961282): nucleolar GTP-binding protein [K06943]
  RIOK1 (102951310): RIO kinase 1 [K07178; EC 2.7.11.1]
  RIOK2 (102968834): RIO kinase 2 [K07179; EC 2.7.11.1]
  NMD3 (102966846): 60S ribosomal export protein NMD3 [K07562]
  RAN (102954016): RAN, member RAS oncogene family [K07936]
  RCL1 (102950838): RNA 3'-terminal phosphate cyclase-like protein [K11108]
  GAR1 (102961578): H/ACA ribonucleoprotein complex subunit 1 [K11128]
  NHP2 (102955901): H/ACA ribonucleoprotein complex subunit 2 [K11129]
  NOP10 (102963961): H/ACA ribonucleoprotein complex subunit 3 [K11130]
  DKC1 (102970501): H/ACA ribonucleoprotein complex subunit 4 [K11131; EC 5.4.99.-]
  NOB1 (102956696): RNA-binding protein NOB1 [K11883]
  XRN1 (102948561): 5'-3' exoribonuclease 1 [K12618; EC 3.1.13.-]
  XRN2 (102950740): 5'-3' exoribonuclease 2 [K12619; EC 3.1.13.-]
  SNU13 (102961087): U4/U6 small nuclear ribonucleoprotein SNU13 [K12845]
  REXO2 (102966503): oligoribonuclease [K13288; EC 3.1.-.-]
  102962664: nuclear RNA export factor [K14284]
  NXF3 (102965530): nuclear RNA export factor [K14284]
  NXF1 (102965633): nuclear RNA export factor [K14284]
  NXF2B (102966668): nuclear RNA export factor [K14284]
  NXT2 (102950208): NTF2-related export protein 1/2 [K14285]
  NXT1 (102962503): NTF2-related export protein 1/2 [K14285]
  XPO1 (102955278): exportin 1 [K14290]
  NAT10 (102956275): N-acetyltransferase 10 [K14521; EC 2.3.1.-]
  RPP38 (102965683): ribonuclease P/MRP subunit p38 [K14523; EC 3.1.26.5]
  RPP25L (102965262): ribonuclease P/MRP subunit p25 like [K14525; EC 3.1.26.5]
  RPP25 (102972949): ribonuclease P/MRP subunit p25 [K14525; EC 3.1.26.5]
  POP7 (102950121): POP7 homolog, ribonuclease P/MRP subunit [K14527; EC 3.1.26.5]
  RPP40 (102957824): ribonuclease P/MRP subunit p40 [K14530; EC 3.1.26.5]
  EFL1 (102948894): ribosome assembly protein 1 [K14536; EC 3.6.5.-]
  GNL2 (102962578): nuclear GTP-binding protein [K14537]
  GNL3L (102950395): nuclear GTP-binding protein [K14538]
  GNL3 (102964037): nuclear GTP-binding protein [K14538]
  LSG1 (102948748): large subunit GTPase 1 [K14539; EC 3.6.1.-]
  NOL6 (102971266): U3 small nucleolar RNA-associated protein 22 [K14544]
  RRP7A (102956077): ribosomal RNA-processing protein 7 [K14545]
  WDR43 (102970541): U3 small nucleolar RNA-associated protein 5 [K14546]
  UTP4 (102954480): U3 small nucleolar RNA-associated protein 4 [K14548]
  UTP15 (102966638): U3 small nucleolar RNA-associated protein 15 [K14549]
  HEATR1 (102955916): U3 small nucleolar RNA-associated protein 10 [K14550]
  WDR75 (102969709): NET1-associated nuclear protein 1 (U3 small nucleolar RNA-associated protein 17) [K14552]
  UTP18 (102970436): U3 small nucleolar RNA-associated protein 18 [K14553]
  WDR36 (102954611): U3 small nucleolar RNA-associated protein 21 [K14554]
  TBL3 (102955014): U3 small nucleolar RNA-associated protein 13 [K14555]
  WDR3 (102955477): U3 small nucleolar RNA-associated protein 12 [K14556]
  UTP6 (102972132): U3 small nucleolar RNA-associated protein 6 [K14557]
  PWP2 (102969385): periodic tryptophan protein 2 [K14558]
  MPHOSPH10 (102948506): M-phase phosphoprotein 10 [K14559]
  IMP3 (102971506): U3 small nucleolar ribonucleoprotein protein IMP3 [K14560]
  IMP4 (102953427): U3 small nucleolar ribonucleoprotein protein IMP4 [K14561]
  TCOF1 (102967076): Treacher Collins syndrome protein [K14562]
  FBL (102952456): rRNA 2'-O-methyltransferase fibrillarin [K14563; EC 2.1.1.-]
  102955777: rRNA 2'-O-methyltransferase fibrillarin [K14563; EC 2.1.1.-]
  NOP56 (102949048): nucleolar protein 56 [K14564]
  NOP58 (102958667): nucleolar protein 58 [K14565]
  FCF1 (102955666): U3 small nucleolar RNA-associated protein 24 [K14566]
  UTP14A (102956096): U3 small nucleolar RNA-associated protein 14 [K14567]
  EMG1 (102949816): EMG1, N1-specific pseudouridine methyltransferase [K14568; EC 2.1.1.260]
  BMS1 (102967213): ribosome biogenesis protein BMS1 [K14569]
  102954162: putative exonuclease GOR [K14570; EC 3.1.-.-]
  NVL (102967759): ribosome biogenesis ATPase [K14571]
  MDN1 (102961639): midasin [K14572]
  RBM28 (102954918): nucleolar protein 4 [K14573]
  SBDS (102961284): ribosome maturation protein SDO1 [K14574]
  SPATA5 (102955138): spermatogenesis associated 5 [K14575]
  AK6 (102950161): adenylate kinase 6 [K18532; EC 2.7.4.3]
